PpGpp biosynthesis in Nesterenkonia sandarakina

Class: Purine metabolism. Proteins placed by automatic annotation (unreviewed entries).

Sub-pathway: ppGpp from GTP
Step 1 of 2: GTP diphosphokinase (EC 2.7.6.5). Genes: BCL67_10160 (A0A2T0YSJ2), HNR11_002273 (A0A7Z0EA43)
  GTP + ATP = guanosine 3'-diphosphate 5'-triphosphate + AMP [RHEA:22088]
